Pathway: Tyrosine metabolism - Streptomyces leeuwenhoekii
KEGG pathway sle00350
Organism: Streptomyces leeuwenhoekii (Prokaryotes > Bacteria > Actinomycetota > Streptomyces)
Genes are placed on KEGG's reference pathway by orthology. The organism may not use every step.
Class: Metabolism > Amino acid metabolism

## Tyrosine degradation, tyrosine => homogentisate (module M00044, partly present)
(1) L-Tyrosine <=> 3-(4-Hydroxyphenyl)pyruvate. L-Tyrosine + 2-Oxoglutarate <=> 3-(4-Hydroxyphenyl)pyruvate + L-Glutamate (R00734, EC 2.6.1.1, 2.6.1.9). Catalysed by aspartate aminotransferase: sle_29920; histidinol-phosphate aminotransferase: sle_52740, sle_36490, sle_50880.
(2) 3-(4-Hydroxyphenyl)pyruvate => Homogentisate. 3-(4-Hydroxyphenyl)pyruvate + Oxygen <=> Homogentisate + CO2 (R02521, EC 1.13.11.27). Catalysed by 4-hydroxyphenylpyruvate dioxygenase: sle_11660, sle_43450.
(3) Homogentisate => 4-Maleylacetoacetate. Homogentisate + Oxygen <=> 4-Maleylacetoacetate (R02519, EC 1.13.11.5). Catalysed by homogentisate 1,2-dioxygenase: sle_54030.
(4) 4-Maleylacetoacetate => 4-Fumarylacetoacetate. Reaction R03181. No gene is listed for this step.
(5) 4-Fumarylacetoacetate => Acetoacetate + Fumarate. Acetoacetate + Fumarate <=> 4-Fumarylacetoacetate + H2O (R01364, EC 3.7.1.2). Catalysed by fumarylacetoacetase: sle_30530.

## Further reactions
- 5-Carboxymethyl-2-hydroxymuconate <=> 5-Carboxy-2-oxohept-3-enedioate (R04379, EC 5.3.3.10). Catalysed by 5-carboxymethyl-2-hydroxymuconate isomerase: sle_49330, sle_08990.
- L-Tyrosine => 3,4-Dihydroxy-L-phenylalanine. L-Tyrosine + Oxygen <=> 3,4-Dihydroxy-L-phenylalanine + H2O (R00731, EC 1.14.18.1). Catalysed by tyrosinase: sle_45350.
- 5,6-Dihydroxyindole => Indole-5,6-quinone. 2 5,6-Dihydroxyindole + Oxygen <=> 2 Indole-5,6-quinone + 2 H2O (R04884, EC 1.14.18.1). Catalysed by tyrosinase: sle_45350.
- Tyramine => 4-Hydroxyphenylacetaldehyde. Tyramine + H2O + Oxygen <=> 4-Hydroxyphenylacetaldehyde + Ammonia + Hydrogen peroxide (R02382, EC 1.4.3.21, 1.4.3.4). Catalysed by monoamine oxidase: sle_53560, sle_03730; primary-amine oxidase: sle_15920.
- Maleylpyruvate <=> 3-Fumarylpyruvate (R03868, EC 5.2.1.4). Catalysed by maleylpyruvate isomerase: sle_51820.
- L-Tyrosine => Dopaquinone. 3,4-Dihydroxy-L-phenylalanine + L-Tyrosine + Oxygen <=> Dopaquinone + 3,4-Dihydroxy-L-phenylalanine + H2O (R02078, EC 1.14.18.1). Catalysed by tyrosinase: sle_45350.
- Succinate semialdehyde => Succinate. Succinate semialdehyde + NAD+ + H2O <=> Succinate + NADH + H+ (R00713, EC 1.2.1.16). Catalysed by succinate-semialdehyde dehydrogenase / glutarate-semialdehyde dehydrogenase: sle_28930, sle_58910.
- Succinate semialdehyde => Succinate. Succinate semialdehyde + NADP+ + H2O <=> Succinate + NADPH + H+ (R00714, EC 1.2.1.16, 1.2.1.79). Catalysed by succinate-semialdehyde dehydrogenase / glutarate-semialdehyde dehydrogenase: sle_28930, sle_58910.
- Dopamine => 3,4-Dihydroxyphenylacetaldehyde. Dopamine + H2O + Oxygen <=> 3,4-Dihydroxyphenylacetaldehyde + Ammonia + Hydrogen peroxide (R04300, EC 1.4.3.21, 1.4.3.4). Catalysed by monoamine oxidase: sle_53560, sle_03730; primary-amine oxidase: sle_15920.
- 3-Methoxytyramine => 3-Methoxy-4-hydroxyphenylacetaldehyde. 3-Methoxytyramine + H2O + Oxygen <=> 3-Methoxy-4-hydroxyphenylacetaldehyde + Hydrogen peroxide + Ammonia (R04890, EC 1.4.3.4). Catalysed by monoamine oxidase: sle_53560, sle_03730.
- L-Noradrenaline => 3,4-Dihydroxymandelaldehyde. L-Noradrenaline + H2O + Oxygen <=> 3,4-Dihydroxymandelaldehyde + Ammonia + Hydrogen peroxide (R02532, EC 1.4.3.4). Catalysed by monoamine oxidase: sle_53560, sle_03730.
- L-Normetanephrine => 3-Methoxy-4-hydroxyphenylglycolaldehyde. L-Normetanephrine + H2O + Oxygen <=> 3-Methoxy-4-hydroxyphenylglycolaldehyde + Ammonia + Hydrogen peroxide (R04893, EC 1.4.3.4). Catalysed by monoamine oxidase: sle_53560, sle_03730.
- L-Adrenaline => 3,4-Dihydroxymandelaldehyde. L-Adrenaline + H2O + Oxygen <=> 3,4-Dihydroxymandelaldehyde + Methylamine + Hydrogen peroxide (R02919, EC 1.4.3.4). Catalysed by monoamine oxidase: sle_53560, sle_03730.
- L-Metanephrine => 3-Methoxy-4-hydroxyphenylglycolaldehyde. L-Metanephrine + H2O + Oxygen <=> 3-Methoxy-4-hydroxyphenylglycolaldehyde + Hydrogen peroxide + Methylamine (R04894, EC 1.4.3.4). Catalysed by monoamine oxidase: sle_53560, sle_03730.
- 3,4-Dihydroxyphenylethyleneglycol <=> 3,4-Dihydroxymandelaldehyde. 3,4-Dihydroxyphenylethyleneglycol + NAD+ <=> 3,4-Dihydroxymandelaldehyde + NADH + H+ (R04880, EC 1.1.1.1). Catalysed by S-(hydroxymethyl)glutathione dehydrogenase / alcohol dehydrogenase: sle_54110; alcohol dehydrogenase, propanol-preferring: sle_65540.
